Cell wall organisation > pectin > modification and degradation > pectin-dependent cell adhesion
Arabidopsis thaliana, MapMan bin assignment (MapMan store resource 532)

Identifier: 21.3.5.5
Parent bin: Cell wall organisation > pectin > modification and degradation
Child terms with annotated genes: Cell wall organisation > pectin > modification and degradation > pectin-dependent cell adhesion > glycosyltransferase (QUA1) (2); Cell wall organisation > pectin > modification and degradation > pectin-dependent cell adhesion > pectin methyltransferase (QUA2) (3); Cell wall organisation > pectin > modification and degradation > pectin-dependent cell adhesion > fucosyl transferase (ESMD) (5); Cell wall organisation > pectin > modification and degradation > pectin-dependent cell adhesion > fucosyl transferase (FRB) (4); Cell wall organisation > pectin > modification and degradation > pectin-dependent cell adhesion > regulatory protein (ELMO) (5)

Cell wall organisation > pectin > modification and degradation > pectin-dependent cell adhesion > glycosyltransferase (QUA1) (2):
GAUT9 QUA1

Cell wall organisation > pectin > modification and degradation > pectin-dependent cell adhesion > pectin methyltransferase (QUA2) (3):
QUL1 QUL2 TSD2

Cell wall organisation > pectin > modification and degradation > pectin-dependent cell adhesion > fucosyl transferase (ESMD) (5):
- AT1G38131 (O-fucosyltransferase family protein)
- AT1G14970 (O-fucosyltransferase family protein)
- AT2G01480 (O-fucosyltransferase family protein)
- AT1G38065 (O-fucosyltransferase family protein)
- AT1G35510 (O-fucosyltransferase family protein)

Cell wall organisation > pectin > modification and degradation > pectin-dependent cell adhesion > fucosyl transferase (FRB) (4):
- AT2G37980 (O-fucosyltransferase family protein)
- AT3G54100 (O-fucosyltransferase family protein)
- AT5G35570 (O-fucosyltransferase family protein)
- FRB1 (O-fucosyltransferase family protein)

Cell wall organisation > pectin > modification and degradation > pectin-dependent cell adhesion > regulatory protein (ELMO) (5):
AT2G32580, AT1G05070, NKS1, AT4G04360, AT2G24290
